MapMan bin: RNA processing > pre-mRNA splicing > spliceosome-associated non-snRNP MOS4-associated complex (MAC) > associated components > component CRN/MAC10
Species: Carica papaya
Database: MapMan bin assignment (PLAZA 5.0)
Identifier: 16.2.5.2.6
Parent bin: RNA processing > pre-mRNA splicing > spliceosome-associated non-snRNP MOS4-associated complex (MAC) > associated components

Genes assigned to this bin (2):
- Cpa.g.c34989
- Cpa.g.sc122.38
